phosphatidylcholine biosynthesis I in Undaria pinnatifida
Subsystem of phaeogem Undaria pinnatifida, a genome-scale metabolic model of Undaria pinnatifida. It holds 3 reactions and 18 genes.

reaction | equation | compartment | EC | gene rule | PMID
CHOLINE-KINASE-RXN: choline kinase | choline + ATP → phosphocholine + ADP + H+ | cytosol | - | (UNPIN2665CG0020 and UNPIN0421CG0060) or (UNPIN1217CG0030) or (UNPIN0598CG0080) or (UNPIN2665CG0010 and UNPIN2665CG0020 and UNPIN0421CG0060) or (UNPIN0272CG0010) or (UNPIN1316CG0010 and UNPIN2173CG0030 and UNPIN2940CG0020 and UNPIN3158CG0010) or (UNPIN0144CG0190) | -
2.7.7.15-RXN: CTP:choline-phosphate cytidylyltransferase | CTP + phosphocholine + H+ → CDP-choline + diphosphate | cytosol | - | (UNPIN0130CG0150) or (UNPIN0332CG0050) or (UNPIN0130CG0150 and UNPIN0128CG0250) | -
RXN-5781: diacylglycerol cholinephosphotransferase | a 1,2-diacyl-sn-glycerol + CDP-choline ⇌ a phosphatidylcholine + CMP + H+ | cytosol | - | (UNPIN0847CG0010) or (UNPIN0057CG0250) or (UNPIN0089CG0140) or (UNPIN0373CG0160) or (UNPIN0057CG0250 and UNPIN0847CG0010) | -

Genes: UNPIN0130CG0150, UNPIN0332CG0050, UNPIN0128CG0250, UNPIN2665CG0020, UNPIN0421CG0060, UNPIN1217CG0030, UNPIN0598CG0080, UNPIN2665CG0010, UNPIN0272CG0010, UNPIN1316CG0010, UNPIN2173CG0030, UNPIN2940CG0020, UNPIN3158CG0010, UNPIN0144CG0190, UNPIN0847CG0010, UNPIN0057CG0250, UNPIN0089CG0140, UNPIN0373CG0160